Organism: Sebaldella termitidis ATCC 33386. Proteins placed by automatic annotation (unreviewed entries).

Sub-pathway: D-fructose 6-phosphate from N-acetylneuraminate
Step 3 of 5: N-acylglucosamine-6-phosphate 2-epimerase (EC 5.1.3.9). Genes: nanE (Sterm_2436, D1ALE6), Sterm_3027 (D1ANR5)
  an N-acyl-D-glucosamine 6-phosphate = an N-acyl-D-mannosamine 6-phosphate [RHEA:23932]
Step 5 of 5: glucosamine-6-phosphate deaminase (EC 3.5.99.6). Genes: nagB (Sterm_2135, D1AK73)
  alpha-D-glucosamine 6-phosphate + H2O = beta-D-fructose 6-phosphate + NH4(+) [RHEA:12172]

Pathway: N-acetylneuraminate degradation (amino-sugar metabolism) in Sebaldella termitidis ATCC 33386.
